Pyruvate metabolism in Staphylothermus marinus F1
Subsystem of KBase model GCF_000015945.1, a genome-scale metabolic model of Staphylothermus marinus F1. It holds 3 reactions and 3 genes.
The model file names no subsystems; reactions are grouped by the subsystem or pathway that their identifiers have in BiGG, VMH, KEGG or MetaCyc, so a group may be only a fragment of its pathway.

- Oxaloacetate + H+ <=> CO2 + Pyruvate in the cytosol. oxaloacetate carboxy-lyase (pyruvate-forming) (EC 1.1.1.38, 1.1.1.40, 4.1.1.112), encoded by SMAR_RS07805.
- H2O + ATP + Pyruvate => Phosphate + AMP + Phosphoenolpyruvate + 3 H+ in the cytosol. ATP:pyruvate,water phosphotransferase (EC 2.7.9.2), encoded by ppsA [SMAR_RS00710].
- Acetyl-CoA + Formate <=> CoA + Pyruvate in the cytosol. Acetyl-CoA:formate C-acetyltransferase (EC 2.3.1.54), encoded by SMAR_RS02055.